LPS O-antigen biosynthesis in Candidatus Thiodictyon syntrophicum

Class: Bacterial outer membrane biogenesis. Proteins placed by automatic annotation (unreviewed entries).

Member: dTDP-4-dehydrorhamnose reductase (EC 1.1.1.133). Genes: THSYN_05895 (A0A2K8U4P8), THSYN_28815 (A0A2K8UGE3)
  dTDP-beta-L-rhamnose + NADP(+) = dTDP-4-dehydro-beta-L-rhamnose + NADPH + H(+) [RHEA:21796]
